EMBL GEMs Opitutus terrae PB90 1: Lysine metabolism
Organism: Opitutus terrae PB90 1
16 reactions and 7 genes.
The model file names no subsystems; reactions are grouped by the subsystem or pathway that their identifiers have in BiGG, VMH, KEGG or MetaCyc, so a group may be only a fragment of its pathway.

1. Lysine oxygenase, EC 1.13.12.2
   L-Lysine + O2 => CO2 + H+ + H2O + 5-Aminopentanamide  (cytosol)
   Genes: WP_012374151.1

2. APENTAMAH, EC 3.5.1.30
   H2O + 5-Aminopentanamide => 5-Aminopentanoate + Ammonia  (cytosol)
   Genes: WP_012374201.1

3. 5-aminopentanoate:2-oxoglutarate aminotransferase, EC 2.6.1.48
   2-Oxoglutarate + 5-Aminopentanoate <=> L-Glutamate + 5-Oxopentanoate  (cytosol)

4. 2 aminoadipate transaminase, EC 2.6.1.39
   L-Glutamate + 2 Oxoadipate <=> 2-Oxoglutarate + L 2 Aminoadipate  (cytosol)

5. Glutarate-semialdehyde:NAD+ oxidoreductase, EC 1.2.1.20
   H2O + NAD+ + 5-Oxopentanoate => 2 H+ + NADH + Glutarate  (cytosol)
   Genes: WP_012377045.1

6. Glutaryl-CoA synthetase, EC 6.2.1.6
   ATP + CoA + Glutarate => ADP + Phosphate + Glutaryl-CoA  (cytosol)

7. Glutaryl-CoA dehydrogenase (citosol), EC 1.3.99.7
   FAD + H+ + Glutaryl-CoA => Crotonoyl-CoA + CO2 + FADH2  (cytosol)

8. Lysine racemase, EC 5.1.1.9
   L-Lysine <=> D-Lysine  (cytosol)

9. D Lysinepyruvate aminotransferase
   Pyruvate + D-Lysine <=> D-Alanine + 6-Amino-2-oxohexanoate  (cytosol)

10. PPD2CSPp spontaneous cyclization reaction
   6-Amino-2-oxohexanoate <=> H2O + Delta1-Piperideine-2-carboxylate  (cytosol)

11. L PipecolateNADP 2 oxidoreductase, EC 1.5.1.21
   H+ + NADPH + Delta1-Piperideine-2-carboxylate => NADP+ + L-Pipecolate  (cytosol)
   Genes: WP_012377061.1

12. L Pipecolateoxygen 1 6 oxidoreductase, EC 1.5.3.7
   O2 + L-Pipecolate => H+ + Hydrogen peroxide + 2,3,4,5-Tetrahydropyridine-2-carboxylate  (cytosol)
   Genes: WP_012373889.1

13. AAPSAS, EC 1.2.1.31, 1.4.1.18
   H+ + H2O + 2,3,4,5-Tetrahydropyridine-2-carboxylate <=> L 2 Aminoadipate 6 semialdehyde  (cytosol)

14. L-aminoadipate-semialdehyde dehydrogenase (NADH), EC 1.2.1.31
   H2O + NAD+ + L 2 Aminoadipate 6 semialdehyde => 2 H+ + NADH + L 2 Aminoadipate  (cytosol)

15. 2 Oxoadipatelipoamde 2 oxidoreductase decarboxylating and acceptor succinylating, EC 1.2.4.2
   H+ + 2 Oxoadipate + Lipoamide => CO2 + S-Glutaryldihydrolipoamide  (cytosol)
   Genes: WP_012376992.1

16. Glutaryl CoAdihydrolipoamide S succinyltransferase, EC 2.3.1.61
   CoA + S-Glutaryldihydrolipoamide => Dihydrolipoamide + Glutaryl-CoA  (cytosol)
   Genes: WP_012376991.1

Genes: WP_012377061.1, WP_012374201.1, WP_012376991.1, WP_012373889.1, WP_012374151.1, WP_012376992.1, WP_012377045.1